A KEGG organism pathway
Organism: Roseitalea porphyridii (Prokaryotes > Bacteria > Alphaproteobacteria > Roseitalea)
Genes are placed on KEGG's reference pathway by orthology. The organism may not use every step.

[Genes]
* secY (E0E05_08405): preprotein translocase subunit SecY [K03076]
* secE (E0E05_08200): preprotein translocase subunit SecE [K03073]
* secG (E0E05_09575): preprotein translocase subunit SecG [K03075]
* E0E05_08550: protein translocase subunit SecDF [K12257]
* yajC (E0E05_08545): preprotein translocase subunit YajC [K03210]
* yidC (E0E05_04125): membrane protein insertase YidC [K03217]
* secA (E0E05_15640): preprotein translocase subunit SecA [K03070; EC 7.4.2.8]
* secB (E0E05_00860): protein-export chaperone SecB [K03071]
* E0E05_00225: signal recognition particle protein [K03106; EC 3.6.5.4]
* ffs (E0E05_03400): signal recognition particle sRNA small type [K01983]
* ftsY (E0E05_00190): signal recognition particle-docking protein FtsY [K03110]
* E0E05_10555: twin-arginine translocase TatA/TatE family subunit [K03116]
* tatC (E0E05_10545): twin-arginine translocase subunit TatC [K03118]
* lepB (E0E05_06225): signal peptidase I [K03100; EC 3.4.21.89]
* E0E05_02920: signal peptidase II [K03101; EC 3.4.23.36]

Name of this pathway: Protein export - Roseitalea porphyridii
KEGG pathway rpod03060
Class: Genetic Information Processing > Folding, sorting and degradation
